LPS lipid A biosynthesis in Myroides guanonis

Class: Bacterial outer membrane biogenesis. Proteins placed by automatic annotation (unreviewed entries).

Member: UDP-3-O-(3-hydroxymyristoyl)glucosamine N-acyltransferase (EC 2.3.1.191). Genes: lpxD (SAMN04487893_101265, A0A1I3LCI0), lpxD (SAMN04487893_11646, A0A1I3U773)
  a UDP-3-O-[(3R)-3-hydroxyacyl]-alpha-D-glucosamine + a (3R)-hydroxyacyl-[ACP] = a UDP-2-N,3-O-bis[(3R)-3-hydroxyacyl]-alpha-D-glucosamine + holo-[ACP] + H(+) [RHEA:53836]
